Purine metabolism - Halorhabdus utahensis
KEGG pathway hut00230
Organism: Halorhabdus utahensis (Prokaryotes > Archaea > Methanobacteriota > Halorhabdus)
Derived from the reference map by orthology, which does not show that the pathway is active here.
Only part of this genome's gene assignments is listed here.
Class: Metabolism > Nucleotide metabolism

## De novo purine biosynthesis, PRPP + glutamine => IMP (module M00048, complete in this genome)
Step 1: 5-Phospho-alpha-D-ribose 1-diphosphate + L-Glutamine => 5-Phosphoribosylamine. 5-Phosphoribosylamine + Diphosphate + L-Glutamate <=> L-Glutamine + 5-Phospho-alpha-D-ribose 1-diphosphate + H2O (R01072, EC 2.4.2.14). Catalysed by amidophosphoribosyltransferase: Huta_0672.
Step 2: 5-Phosphoribosylamine => 5'-Phosphoribosylglycinamide. ATP + 5-Phosphoribosylamine + Glycine <=> ADP + Orthophosphate + 5'-Phosphoribosylglycinamide (R04144, EC 6.3.4.13). Catalysed by phosphoribosylamine---glycine ligase: Huta_0506.
Step 3: 5'-Phosphoribosylglycinamide => 5'-Phosphoribosyl-N-formylglycinamide. 10-Formyltetrahydrofolate + 5'-Phosphoribosylglycinamide <=> Tetrahydrofolate + 5'-Phosphoribosyl-N-formylglycinamide (R04325, EC 2.1.2.2). Catalysed by phosphoribosylglycinamide/phosphoribosylaminoimidazolecarboxamide formyltransferase: Huta_0599.
Step 4: 5'-Phosphoribosyl-N-formylglycinamide => 2-(Formamido)-N1-(5'-phosphoribosyl)acetamidine. ATP + 5'-Phosphoribosyl-N-formylglycinamide + L-Glutamine + H2O <=> ADP + Orthophosphate + 2-(Formamido)-N1-(5'-phosphoribosyl)acetamidine + L-Glutamate (R04463, EC 6.3.5.3). Catalysed by phosphoribosylformylglycinamidine synthase subunit PurS: Huta_2231; phosphoribosylformylglycinamidine synthase subunit PurQ / glutaminase: Huta_2232; phosphoribosylformylglycinamidine synthase subunit PurL: Huta_0634.
Step 5: 2-(Formamido)-N1-(5'-phosphoribosyl)acetamidine => Aminoimidazole ribotide. ATP + 2-(Formamido)-N1-(5'-phosphoribosyl)acetamidine <=> ADP + Orthophosphate + Aminoimidazole ribotide (R04208, EC 6.3.3.1). Catalysed by phosphoribosylformylglycinamidine cyclo-ligase: Huta_0433.
Step 6: Aminoimidazole ribotide => 5-Carboxyamino-1-(5-phospho-D-ribosyl)imidazole. ATP + Aminoimidazole ribotide + HCO3- <=> ADP + Orthophosphate + 5-Carboxyamino-1-(5-phospho-D-ribosyl)imidazole (R07404, EC 6.3.4.18). Catalysed by 5-(carboxyamino)imidazole ribonucleotide synthase: Huta_0708.
Step 7: 5-Carboxyamino-1-(5-phospho-D-ribosyl)imidazole <=> 1-(5-Phospho-D-ribosyl)-5-amino-4-imidazolecarboxylate (R07405, EC 5.4.99.18). Catalysed by 5-(carboxyamino)imidazole ribonucleotide mutase: Huta_0707.
Step 8: 1-(5-Phospho-D-ribosyl)-5-amino-4-imidazolecarboxylate <=> 1-(5'-Phosphoribosyl)-5-amino-4-(N-succinocarboxamide)-imidazole. ATP + 1-(5-Phospho-D-ribosyl)-5-amino-4-imidazolecarboxylate + L-Aspartate <=> ADP + Orthophosphate + 1-(5'-Phosphoribosyl)-5-amino-4-(N-succinocarboxamide)-imidazole (R04591, EC 6.3.2.6). Catalysed by phosphoribosylaminoimidazole-succinocarboxamide synthase: Huta_2216.
Step 9: 1-(5'-Phosphoribosyl)-5-amino-4-(N-succinocarboxamide)-imidazole <=> 1-(5'-Phosphoribosyl)-5-amino-4-imidazolecarboxamide. 1-(5'-Phosphoribosyl)-5-amino-4-(N-succinocarboxamide)-imidazole <=> Fumarate + 1-(5'-Phosphoribosyl)-5-amino-4-imidazolecarboxamide (R04559, EC 4.3.2.2). Catalysed by adenylosuccinate lyase: Huta_0652.
Step 10: 1-(5'-Phosphoribosyl)-5-amino-4-imidazolecarboxamide => 1-(5'-Phosphoribosyl)-5-formamido-4-imidazolecarboxamide. 10-Formyltetrahydrofolate + 1-(5'-Phosphoribosyl)-5-amino-4-imidazolecarboxamide <=> Tetrahydrofolate + 1-(5'-Phosphoribosyl)-5-formamido-4-imidazolecarboxamide (R04560, EC 2.1.2.3). Catalysed by phosphoribosylglycinamide/phosphoribosylaminoimidazolecarboxamide formyltransferase: Huta_0599.
Step 11: 1-(5'-Phosphoribosyl)-5-formamido-4-imidazolecarboxamide <=> IMP. IMP + H2O <=> 1-(5'-Phosphoribosyl)-5-formamido-4-imidazolecarboxamide (R01127, EC 3.5.4.10). Catalysed by IMP cyclohydrolase: Huta_1038.

## Adenine ribonucleotide biosynthesis, IMP => ADP,ATP (module M00049, complete in this genome)
Step 1: IMP => N6-(1,2-Dicarboxyethyl)-AMP. GTP + IMP + L-Aspartate <=> GDP + Orthophosphate + N6-(1,2-Dicarboxyethyl)-AMP (R01135, EC 6.3.4.4). Catalysed by adenylosuccinate synthase: Huta_0047.
Step 2: N6-(1,2-Dicarboxyethyl)-AMP => AMP. N6-(1,2-Dicarboxyethyl)-AMP <=> Fumarate + AMP (R01083, EC 4.3.2.2). Catalysed by adenylosuccinate lyase: Huta_0652.
Step 3: AMP <=> ADP. ATP + AMP <=> 2 ADP (R00127, EC 2.7.4.3). Catalysed by adenylate kinase: Huta_2319; adenylate kinase: Huta_0366.
Step 4: ADP <=> ATP. ATP + NDP <=> ADP + Nucleoside triphosphate (R00331, EC 2.7.4.6). Catalysed by nucleoside-diphosphate kinase: Huta_0753.

## Deoxyribonucleotide biosynthesis, ADP/GDP/CDP/UDP => dATP/dGTP/dCTP/dUTP (module M00053, partly present)
Step 1: ADP => dADP. dADP + Thioredoxin disulfide + H2O <=> Thioredoxin + ADP (R02017, EC 1.17.4.1). Catalysed by ribonucleoside-diphosphate reductase beta chain: Huta_2337.
Step 2: dADP <=> dATP. ATP + dADP <=> ADP + dATP (R01137, EC 2.7.4.6). Catalysed by nucleoside-diphosphate kinase: Huta_0753.
Step 3: New starting compound: GDP => dGDP. dGDP + Thioredoxin disulfide + H2O <=> GDP + Thioredoxin (R02019, EC 1.17.4.1). Catalysed by ribonucleoside-diphosphate reductase beta chain: Huta_2337.
Step 4: dGDP <=> dGTP. ATP + dGDP <=> ADP + dGTP (R01857, EC 2.7.4.6). Catalysed by nucleoside-diphosphate kinase: Huta_0753.
Step 5: New starting compound: CDP => dCDP. dCDP + Thioredoxin disulfide + H2O <=> Thioredoxin + CDP (R02024, EC 1.17.4.1). Catalysed by ribonucleoside-diphosphate reductase beta chain: Huta_2337.
Step 6: dCDP => dCTP. ATP + dCDP <=> ADP + dCTP (R02326, EC 2.7.4.6). Catalysed by nucleoside-diphosphate kinase: Huta_0753.
Step 7: New starting compound: UDP => dUDP. dUDP + Thioredoxin disulfide + H2O <=> Thioredoxin + UDP (R02018, EC 1.17.4.1). Catalysed by ribonucleoside-diphosphate reductase beta chain: Huta_2337.
Step 8: dUDP => dUTP. ATP + dUDP <=> ADP + dUTP (R02331, EC 2.7.4.6). Catalysed by nucleoside-diphosphate kinase: Huta_0753.

## Guanine ribonucleotide biosynthesis, IMP => GDP,GTP (module M00050, partly present)
Step 1: IMP => Xanthosine 5'-phosphate. IMP + NAD+ + H2O <=> Xanthosine 5'-phosphate + NADH + H+ (R01130, EC 1.1.1.205). Catalysed by IMP dehydrogenase: Huta_2687.
Step 2: Xanthosine 5'-phosphate => GMP. Reaction R01230 or R01231.
Step 3: GMP <=> GDP. Reaction R00332.
Step 4: GDP <=> GTP. ATP + GDP <=> ADP + GTP (R00330, EC 2.7.4.6). Catalysed by nucleoside-diphosphate kinase: Huta_0753.

## Guanine ribonucleotide degradation, GMP => Urate (module M00959, partly present)
Step 1: GMP => Guanosine. GMP + H2O <=> Guanosine + Orthophosphate (R01227, EC 3.1.3.5). Catalysed by 5'/3'-nucleotidase: Huta_0271.
Step 2: Guanosine <=> Guanine. Guanosine + Orthophosphate <=> Guanine + alpha-D-Ribose 1-phosphate (R02147, EC 2.4.2.1). Catalysed by purine-nucleoside phosphorylase: Huta_1012.
Step 3: Guanine => Xanthine. Reaction R01676.
Step 4: Xanthine => Urate. Reaction R02103 or R02107.

## Further reactions
- IMP => Inosine. IMP + H2O <=> Inosine + Orthophosphate (R01126, EC 3.1.3.5). Catalysed by 5'/3'-nucleotidase: Huta_0271.
- AMP => Adenosine. AMP + H2O <=> Adenosine + Orthophosphate (R00183, EC 3.1.3.5). Catalysed by 5'/3'-nucleotidase: Huta_0271.
- Inosine <=> Hypoxanthine. Inosine + Orthophosphate <=> Hypoxanthine + alpha-D-Ribose 1-phosphate (R01863, EC 2.4.2.1). Catalysed by purine-nucleoside phosphorylase: Huta_1012.
- D-Ribose 5-phosphate => 5-Phospho-alpha-D-ribose 1-diphosphate. ATP + D-Ribose 5-phosphate <=> AMP + 5-Phospho-alpha-D-ribose 1-diphosphate (R01049, EC 2.7.6.1). Catalysed by ribose-phosphate pyrophosphokinase: Huta_1544.
- 1-(5'-Phosphoribosyl)-5-amino-4-imidazolecarboxamide <=> 5-Amino-4-imidazolecarboxyamide. 1-(5'-Phosphoribosyl)-5-amino-4-imidazolecarboxamide + Diphosphate <=> 5-Amino-4-imidazolecarboxyamide + 5-Phospho-alpha-D-ribose 1-diphosphate (R04378, EC 2.4.2.7). Catalysed by adenine phosphoribosyltransferase: Huta_0557.
- Adenine <=> Deoxyadenosine. Deoxyadenosine + Orthophosphate <=> Adenine + 2-Deoxy-D-ribose 1-phosphate (R02557, EC 2.4.2.1). Catalysed by purine-nucleoside phosphorylase: Huta_1012.
- dAMP <=> dADP. ATP + dAMP <=> ADP + dADP (R01547, EC 2.7.4.3). Catalysed by adenylate kinase: Huta_2319; adenylate kinase: Huta_0366.
- dAMP <=> Deoxyadenosine. dAMP + H2O <=> Deoxyadenosine + Orthophosphate (R02088, EC 3.1.3.5). Catalysed by 5'/3'-nucleotidase: Huta_0271.
- Deoxyinosine <=> Hypoxanthine. Deoxyinosine + Orthophosphate <=> Hypoxanthine + 2-Deoxy-D-ribose 1-phosphate (R02748, EC 2.4.2.1). Catalysed by purine-nucleoside phosphorylase: Huta_1012.
- AMP <=> Adenine. AMP + Diphosphate <=> Adenine + 5-Phospho-alpha-D-ribose 1-diphosphate (R00190, EC 2.4.2.7). Catalysed by adenine phosphoribosyltransferase: Huta_0557.
- Adenosine <=> Adenine. Adenosine + Orthophosphate <=> Adenine + alpha-D-Ribose 1-phosphate (R01561, EC 2.4.2.1). Catalysed by purine-nucleoside phosphorylase: Huta_1012.
- Xanthosine 5'-phosphate => Xanthosine. Xanthosine 5'-phosphate + H2O <=> Xanthosine + Orthophosphate (R02719, EC 3.1.3.5). Catalysed by 5'/3'-nucleotidase: Huta_0271.
- Xanthosine <=> Xanthine. Xanthosine + Orthophosphate <=> Xanthine + alpha-D-Ribose 1-phosphate (R02297, EC 2.4.2.1). Catalysed by purine-nucleoside phosphorylase: Huta_1012.
- ADP => P1,P4-Bis(5'-adenosyl)tetraphosphate. ADP + ATP <=> Orthophosphate + P1,P4-Bis(5'-adenosyl)tetraphosphate (R00126, EC 2.7.7.53). Catalysed by ATP adenylyltransferase: Huta_0074.
- ATP => 3',5'-Cyclic AMP. ATP <=> 3',5'-Cyclic AMP + Diphosphate (R00089, EC 4.6.1.1). Catalysed by adenylate cyclase, class 2: Huta_0514.
- ATP => dATP. ATP + Formate <=> dATP + CO2 + H2O (R11634, EC 1.1.98.6). Catalysed by ribonucleoside-triphosphate reductase (formate): Huta_1601.
- dGTP => dGMP. dGTP + H2O <=> dGMP + Diphosphate (R01855, EC 3.6.1.-). Catalysed by XTP/dITP diphosphohydrolase: Huta_1510.
- dGMP <=> Deoxyguanosine. dGMP + H2O <=> Deoxyguanosine + Orthophosphate (R01968, EC 3.1.3.5). Catalysed by 5'/3'-nucleotidase: Huta_0271.
- N6-Succino-2-amino-2'-deoxyadenylate => dZMP. N6-Succino-2-amino-2'-deoxyadenylate <=> dZMP + Fumarate (R12851, EC 4.3.2.2). Catalysed by adenylosuccinate lyase: Huta_0652.
- dZDP => dZTP. dZDP + ATP <=> dZTP + ADP (R12853, EC 2.7.4.6). Catalysed by nucleoside-diphosphate kinase: Huta_0753.
- Deoxyguanosine <=> Guanine. Deoxyguanosine + Orthophosphate <=> Guanine + 2-Deoxy-D-ribose 1-phosphate (R01969, EC 2.4.2.1). Catalysed by purine-nucleoside phosphorylase: Huta_1012.
- dGTP => Deoxyguanosine. dGTP + H2O <=> Deoxyguanosine + Triphosphate (R01856, EC 3.1.5.1). Catalysed by dGTPase: Huta_0795.
- GTP => 3',5'-Cyclic GMP. GTP <=> 3',5'-Cyclic GMP + Diphosphate (R00434, EC 4.6.1.1). Catalysed by adenylate cyclase, class 2: Huta_0514.
- GTP => dGTP. GTP + Formate <=> dGTP + CO2 + H2O (R11633, EC 1.1.98.6). Catalysed by ribonucleoside-triphosphate reductase (formate): Huta_1601.
- IDP <=> ITP. ATP + IDP <=> ADP + ITP (R00722, EC 2.7.4.6). Catalysed by nucleoside-diphosphate kinase: Huta_0753.
- ITP => IMP. ITP + H2O <=> IMP + Diphosphate (R00720, EC 3.6.1.66). Catalysed by XTP/dITP diphosphohydrolase: Huta_1510.
- ADP-ribose => D-Ribose 5-phosphate. ADP-ribose + H2O <=> AMP + D-Ribose 5-phosphate (R01054, EC 3.6.1.13, 3.6.1.-). Catalysed by ADP-ribose diphosphatase: Huta_1402.
- alpha-D-Ribose 1-phosphate <=> D-Ribose 5-phosphate (R01057, EC 5.4.2.7). Catalysed by phosphopentomutase: Huta_1384.
- XTP => Xanthosine 5'-phosphate. XTP + H2O <=> Xanthosine 5'-phosphate + Diphosphate (R02720, EC 3.6.1.66). Catalysed by XTP/dITP diphosphohydrolase: Huta_1510.
- dIDP <=> dITP. ATP + dIDP <=> ADP + dITP (R03530, EC 2.7.4.6). Catalysed by nucleoside-diphosphate kinase: Huta_0753.
- dITP => 2'-Deoxyinosine 5'-phosphate. dITP + H2O <=> 2'-Deoxyinosine 5'-phosphate + Diphosphate (R03531, EC 3.6.1.66). Catalysed by XTP/dITP diphosphohydrolase: Huta_1510.
- 3'-AMP => Adenosine. 3'-AMP + H2O <=> Adenosine + Orthophosphate (R01562, EC 3.1.3.6). Catalysed by 5'/3'-nucleotidase: Huta_0271.
- Guanosine 3'-phosphate => Guanosine. Guanosine 3'-phosphate + H2O <=> Guanosine + Orthophosphate (R02148, EC 3.1.3.6). Catalysed by 5'/3'-nucleotidase: Huta_0271.
- Adenylyl sulfate => P1,P4-Bis(5'-adenosyl)tetraphosphate. Adenylyl sulfate + ATP <=> Sulfate + P1,P4-Bis(5'-adenosyl)tetraphosphate (R01618, EC 2.7.7.53). Catalysed by ATP adenylyltransferase: Huta_0074.

## Modules complete in this genome
- De novo purine biosynthesis, PRPP + glutamine => IMP (M00048)
- Adenine ribonucleotide biosynthesis, IMP => ADP,ATP (M00049)
- PRPP biosynthesis, ribose-5P => PRPP (M00005)
